Organism: Mus musculus (translated from human by orthology)
Evidence: text mining, prediction, high-throughput screens or automatic expansion of pathway diagrams; not curated as such by hand

Text-mined or predicted regulation:
Rps6ka3 (Ribosomal protein S6 kinase alpha-3) acts on [this gene product] [NetworKIN; PMID 17570479]
Nr4a1 (Nuclear receptor subfamily 4 group A member 1) induces transcription of [this gene product] [GEREDB; PMID 17550977]
Transcription factors without a cited paper, each regulates transcription of [this gene product]: E2f1, Egr1, Ets1, Hnf4a, Prdm14, Runx1, Stat1 [PAZAR, DoRothEA confidence D]; E2f7 [JASPAR, ReMap, DoRothEA confidence C]; Pax5 [ENCODE-proximal]; Relb [HOCOMOCO, ReMap, DoRothEA confidence C]; Sp4, Srf [ReMap, DoRothEA confidence D]

Target: Pfkm
Identifier: P47857
Protein name: ATP-dependent 6-phosphofructokinase, muscle type